Protein modification > phosphorylation > TKL protein kinase superfamily > RLCK-VII receptor-like protein kinase families > receptor-like protein kinase (RLCK-VIIa)
Solanum lycopersicum, MapMan bin assignment (MapMan store resource 539)

Identifier: 18.4.1.37.1
Parent bin: Protein modification > phosphorylation > TKL protein kinase superfamily > RLCK-VII receptor-like protein kinase families

Genes assigned to this bin (50):
- Solyc05g055860
- Solyc01g008870
- LOC101246356 (probable serine/threonine-protein kinase PBL25)
- LOC101260038 (probable serine/threonine-protein kinase PBL9)
- LOC101245818 (serine/threonine-protein kinase PBL34-like)
- LOC101257025 (probable serine/threonine-protein kinase PIX13)
- Solyc09g075720
- LOC101245581 (serine/threonine-protein kinase PBL27)
- LOC101252213 (receptor-like cytoplasmic kinase 176)
- LOC101268006 (serine/threonine-protein kinase PBL34)
- LOC101257072 (serine/threonine-protein kinase PBL34)
- LOC101261326 (probable serine/threonine-protein kinase PBL21)
- LOC101253190 (probable serine/threonine-protein kinase PBL11)
- LOC101254208 (serine/threonine-protein kinase PCRK1)
- LOC101254270 (probable serine/threonine-protein kinase PBL7)
- LOC101265713 (probable serine/threonine-protein kinase PBL18)
- LOC101265518 (serine/threonine-protein kinase RIPK-like)
- LOC104649311 (probable serine/threonine-protein kinase PBL25)
- LOC101257732 (probable serine/threonine-protein kinase PBL3)
- LOC101262160 (probable serine/threonine-protein kinase PBL11)
- LOC101251803 (probable serine/threonine-protein kinase PBL3)
- LOC101253412 (probable serine/threonine-protein kinase PBL16)
- LOC101262865 (probable serine/threonine-protein kinase PBL23)
- LOC101264704 (probable serine/threonine-protein kinase PIX13)
- LOC101257866 (probable serine/threonine-protein kinase PBL7)
- Solyc12g094680
- Solyc01g010780
- LOC101267109 (probable serine/threonine-protein kinase PBL25)
- LOC101266653 (probable serine/threonine-protein kinase PBL17)
- LOC101257017 (probable serine/threonine-protein kinase PBL23)
- LOC101251600 (serine/threonine-protein kinase RIPK)
- Solyc02g094380
- LOC101258609 (probable serine/threonine-protein kinase PBL7)
- Solyc06g005500
- LOC101248422 (probable serine/threonine-protein kinase PBL19)
- LOC101261950 (probable serine/threonine-protein kinase PBL7)
- Solyc04g082500
- LOC101252910 (probable serine/threonine-protein kinase PBL19)
- Solyc08g074980
- LOC101253104 (probable serine/threonine-protein kinase PBL23)
- LOC101259436 (probable serine/threonine-protein kinase PBL3)
- Solyc05g025820
- LOC101256183 (serine/threonine-protein kinase PBS1)
- LOC101263832 (probable serine/threonine-protein kinase PBL12)
- LOC543684 (auxin-regulated dual specificity cytosolic kinase)
- LOC101256046 (probable serine/threonine-protein kinase PBL8)
- Solyc12g005160
- LOC101267733 (receptor-like cytoplasmic kinase PCRK1-like)
- LOC101252068 (probable serine/threonine-protein kinase PIX13)
- LOC101267686 (probable serine/threonine-protein kinase PBL17)
